IMP biosynthesis via de novo pathway in Thermococcus aciditolerans

Class: Purine metabolism. Proteins placed by automatic annotation (unreviewed entries).

Sub-pathway: N(1)-(5-phospho-D-ribosyl)glycinamide from 5-phospho-alpha-D-ribose 1-diphosphate
Step 1 of 2: amidophosphoribosyltransferase (EC 2.4.2.14). Genes: purF (FPV09_07200, A0A5C0SKW1)
  5-phospho-beta-D-ribosylamine + L-glutamate + diphosphate = 5-phospho-alpha-D-ribose 1-diphosphate + L-glutamine + H2O [RHEA:14905]
Step 2 of 2: phosphoribosylamine--glycine ligase (EC 6.3.4.13). Genes: purD (FPV09_07140, A0A5C0SSH2)
  5-phospho-beta-D-ribosylamine + glycine + ATP = N(1)-(5-phospho-beta-D-ribosyl)glycinamide + ADP + phosphate + H(+) [RHEA:17453]

Sub-pathway: N(2)-formyl-N(1)-(5-phospho-D-ribosyl)glycinamide from N(1)-(5-phospho-D-ribosyl)glycinamide (formate route)
Step 1 of 1: phosphoribosylglycinamide formyltransferase 2 (EC 6.3.1.21). Genes: purT (FPV09_07150, A0A5C0SNF9)
  N(1)-(5-phospho-beta-D-ribosyl)glycinamide + formate + ATP = N(2)-formyl-N(1)-(5-phospho-beta-D-ribosyl)glycinamide + ADP + phosphate + H(+) [RHEA:24829]

Sub-pathway: 5-amino-1-(5-phospho-D-ribosyl)imidazole from N(2)-formyl-N(1)-(5-phospho-D-ribosyl)glycinamide
Step 1 of 2: phosphoribosylformylglycinamidine synthase (EC 6.3.5.3). Genes: purL (FPV09_07115, A0A5C0SKV1), purS (FPV09_07125, A0A5C0SRX1)
  N(2)-formyl-N(1)-(5-phospho-beta-D-ribosyl)glycinamide + L-glutamine + ATP + H2O = 2-formamido-N(1)-(5-O-phospho-beta-D-ribosyl)acetamidine + L-glutamate + ADP + phosphate + H(+) [RHEA:17129]
Step 1 of 2: phosphoribosylformylglycinamidine synthase (EC 6.3.5.3); glutaminase (EC 3.5.1.2). Genes: purQ (FPV09_07120, A0A5C0SKN2)
  N(2)-formyl-N(1)-(5-phospho-beta-D-ribosyl)glycinamide + L-glutamine + ATP + H2O = 2-formamido-N(1)-(5-O-phospho-beta-D-ribosyl)acetamidine + L-glutamate + ADP + phosphate + H(+) [RHEA:17129]
  L-glutamine + H2O = L-glutamate + NH4(+) [RHEA:15889]
Step 2 of 2: phosphoribosylformylglycinamidine cyclo-ligase (EC 6.3.3.1). Genes: purM (FPV09_07180, A0A5C0SPF9)
  2-formamido-N(1)-(5-O-phospho-beta-D-ribosyl)acetamidine + ATP = 5-amino-1-(5-phospho-beta-D-ribosyl)imidazole + ADP + phosphate + H(+) [RHEA:23032]

Sub-pathway: 5-amino-1-(5-phospho-D-ribosyl)imidazole-4-carboxylate from 5-amino-1-(5-phospho-D-ribosyl)imidazole (N5-CAIR route)
Step 2 of 2: 5-(carboxyamino)imidazole ribonucleotide mutase (EC 5.4.99.18). Genes: purE (FPV09_07145, A0A5C0SNF6)
  5-carboxyamino-1-(5-phospho-D-ribosyl)imidazole + H(+) = 5-amino-1-(5-phospho-D-ribosyl)imidazole-4-carboxylate [RHEA:13193]

Sub-pathway: 5-amino-1-(5-phospho-D-ribosyl)imidazole-4-carboxamide from 5-amino-1-(5-phospho-D-ribosyl)imidazole-4-carboxylate
Step 1 of 2: phosphoribosylaminoimidazolesuccinocarboxamide synthase (EC 6.3.2.6). Genes: purC (FPV09_02905, A0A5C0SIZ3), purC (FPV09_07195, A0A5C0SNC3)
  5-amino-1-(5-phospho-D-ribosyl)imidazole-4-carboxylate + L-aspartate + ATP = (2S)-2-[5-amino-1-(5-phospho-beta-D-ribosyl)imidazole-4-carboxamido]succinate + ADP + phosphate + 2 H(+) [RHEA:22628]
Step 2 of 2: adenylosuccinate lyase (EC 4.3.2.2). Genes: FPV09_00625 (A0A5C0SNW6)
  (2S)-2-[5-amino-1-(5-phospho-beta-D-ribosyl)imidazole-4-carboxamido]succinate = 5-amino-1-(5-phospho-beta-D-ribosyl)imidazole-4-carboxamide + fumarate [RHEA:23920]
  N(6)-(1,2-dicarboxyethyl)-AMP = fumarate + AMP [RHEA:16853]

Sub-pathway: 5-formamido-1-(5-phospho-D-ribosyl)imidazole-4-carboxamide from 5-amino-1-(5-phospho-D-ribosyl)imidazole-4-carboxamide (formate route)
Step 1 of 1: formate--phosphoribosylaminoimidazolecarboxamide ligase (EC 6.3.4.23). Genes: purP (FPV09_07110, A0A5C0SPU3)
  5-amino-1-(5-phospho-beta-D-ribosyl)imidazole-4-carboxamide + formate + ATP = 5-formamido-1-(5-phospho-D-ribosyl)imidazole-4-carboxamide + ADP + phosphate [RHEA:24836]

Sub-pathway: IMP from 5-formamido-1-(5-phospho-D-ribosyl)imidazole-4-carboxamide
Step 1 of 1: IMP cyclohydrolase (EC 3.5.4.10). Genes: purO (FPV09_02895, A0A5C0SM29)
  IMP + H2O = 5-formamido-1-(5-phospho-D-ribosyl)imidazole-4-carboxamide [RHEA:18445]
